Organism: Oryza sativa Kitaake
Source: MapMan bin assignment (PLAZA 5.0)

Genes assigned to this bin (1):
- OsKitaake03g223400

MapMan bin: Chromatin organisation > organelle machinery > plastid nucleoid-associated activities > regulatory protein (TCP34)
Identifier: 12.6.2.2
Parent bin: Chromatin organisation > organelle machinery > plastid nucleoid-associated activities
